MapMan bin: Protein homeostasis > ubiquitin-proteasome system > N-degron pathways > Arg/N-degron pathway > Arg/N-recognin activities > type-I-residues E3 ubiquitin ligase (PRT6)
Species: Tarenaya hassleriana
Database: MapMan bin assignment (PLAZA 5.0)
Identifier: 19.2.1.2.2.1
Parent bin: Protein homeostasis > ubiquitin-proteasome system > N-degron pathways > Arg/N-degron pathway > Arg/N-recognin activities

Genes assigned to this bin (1):
- THA.LOC104816269
